Organism: Candidatus Gromoviella agglomerans Sp8-1, genome GCF_021065005.1 (Alphaproteobacteria); 7 of 16 orthologous groups of one pathway present.

- RsmA, 16S rRNA A1518 and A1519 N6-dimethyltransferase RsmA/KsgA/DIM1 (COG0030; EC 2.1.1.182): Gromo_RS00945 (WP_231159135.1, 314 aa)
- RsmE, 16S rRNA U1498 N3-methylase RsmE (COG1385; EC 2.1.1.193): Gromo_RS00370 (WP_231158994.1, 249 aa)
- RmsH, 16S rRNA C1402 N4-methylase RsmH (COG0275; EC 2.1.1.199): Gromo_RS00430 (WP_231159006.1, 302 aa)
- RimM, 16S rRNA maturation factor RimM (COG0806): Gromo_RS02005 (WP_231158796.1, 161 aa)
- RsuA, 16S rRNA U516 or 23S rRNA U2605 pseudouridylate synthase RsuA (COG1187; EC 5.4.99.19): Gromo_RS02420 (WP_231158871.1, 243 aa)
- YbeY, 16S rRNA maturation RNase YbeY (COG0319): Gromo_RS01455 (WP_231158703.1, 163 aa)
- RlmE, 16S rRNA U1369 methylase RlmE/FtsJ (COG0293): Gromo_RS01880 (WP_231158774.1, 221 aa)
Not found in this genome: RsmB (COG0144), RsmC (COG2813), RsmD (COG0742), RsmG (COG0357), RsmI (COG0313), IMP4 (COG2136), Nop10 (COG2260), Tsr3 (COG2042), GAR1 (COG3277)

Pathway or system: 16S rRNA modification.
